Propanoate degradation in Candidatus Ruthia magnifica str. Cm (Calyptogena magnifica)

Class: Organic acid metabolism. Proteins placed by automatic annotation (unreviewed entries).

Member: aconitate hydratase (EC 4.2.1.3); 2-methylisocitrate dehydratase (EC 4.2.1.99). Genes: Rmag_0992 (A1AXP1)
  citrate = D-threo-isocitrate [RHEA:10336]
  (2S,3R)-3-hydroxybutane-1,2,3-tricarboxylate = 2-methyl-cis-aconitate + H2O [RHEA:17941]
